XMP biosynthesis via salvage pathway in Acinetobacter calcoaceticus

Class: Purine metabolism. Proteins placed by automatic annotation (unreviewed entries).

Sub-pathway: XMP from xanthine
Step 1 of 1: xanthine phosphoribosyltransferase (EC 2.4.2.22). Genes: xpt (EC844_10114, A0A4R1Y6P0)
  XMP + diphosphate = xanthine + 5-phospho-alpha-D-ribose 1-diphosphate [RHEA:10800]
